Glucose metabolism in triple-negative breast cancer cells
Pan troglodytes pathway, WikiPathways WP5211
This pathway was inferred from Homo sapiens pathway WP5211.gpml (WP5211_r141774) with a 100.0% conversion rate.
Classified as: glycolysis pathway; triple-receptor negative breast cancer; citric acid cycle pathway; cancer pathway; pentose phosphate pathway; breast cancer; disease pathway

Glucose metabolism in triple-negative breast cancer cells. The glycolytic pathway is significantly upregulated in triple-negative breast tumors. The genes coding the key glycolytic enzymes are overexpressed in triple-negative breast tumors. TCA, tricarboxylic acid cycle; G6P, glucose-6-phosphate; F6P, fructose-6-phosphate; F1,6P, fructose-1,6-bisphosphate; PEP, phosphoenolpyruvate; OAA, oxaloacetate; α-KG, α-ketoglutarate; GLUT, glucose transporter; HK, hexokinase; PFK, phosphofructokinase; PKM2, pyruvate kinase isozyme type 2; LDHA, lactate dehydrogenase A; MCT1, monocarboxylate transporter 1; PDK1, pyruvate dehydrogenase kinase 1; PDH, pyruvate dehydrogenase.

How the pathway is wired (the order is not curated; it follows the arrows of the diagram):
1. Glucose binds Glucose (catalysed by SLC2A1)
2. Glucose -> Glucose-6-phosphate (catalysed by HK1)
3. Glucose-6-phosphate -> [Pentose phosphate pathway]
4. Glucose-6-phosphate -> NADPH
5. Glucose-6-phosphate -> Fructose-6-phosphate
6. NADPH -| [Respiratory chain]
7. Fructose-6-phosphate -> Fructose-1,6-bisphosphate (catalysed by PFKP)
8. Fructose-1,6-bisphosphate -> Phosphoenolpyruvate
9. Phosphoenolpyruvate -> Pyruvate (catalysed by PKM)
10. Pyruvate -> Lactate (catalysed by LDHA)
11. Pyruvate -> Pyruvate [mitochondria]
12. Lactate -> Lactate (catalysed by SLC16A1)
13. Pyruvate [mitochondria] -> Acetyl CoA [mitochondria] (catalysed by PDP1 [mitochondria])
14. Acetyl CoA [mitochondria] -> [TCA cycle] [mitochondria]
15. PDK1 [mitochondria] -| PDP1 [mitochondria]

Members (8): PDK1, HK1, PFKP, SLC2A1, LDHA, SLC16A1, PDP1, PKM

Compounds: Acetyl CoA, Lactate, NADPH, Phosphoenolpyruvate, Fructose-6-phosphate, Fructose-1,6-bisphosphate, Glucose, Pyruvate, Glucose-6-phosphate

Linked pathways: Pentose phosphate pathway; Respiratory chain; Glycolysis; TCA cycle
Literature for components:
- HK1: PMID 23911236
- SLC2A1: PMID 29691252
References:
- Patra KC et al. (2013) Hexokinase 2 is required for tumor initiation and maintenance and its systemic deletion is therapeutic in mouse models of cancer. Cancer Cell. PMID 23911236
- Sun X et al. (2020) Metabolic Reprogramming in Triple-Negative Breast Cancer. Front Oncol. PMID 32296646
- Avanzato D et al. (2018) High USP6NL Levels in Breast Cancer Sustain Chronic AKT Phosphorylation and GLUT1 Stability Fueling Aerobic Glycolysis. Cancer Res. PMID 29691252